Pathway: Glyoxylate and dicarboxylate metabolism - Acinetobacter portensis
KEGG pathway apot00630
Organism: Acinetobacter portensis (Prokaryotes > Bacteria > other Gammaproteobacteria > Acinetobacter)
The steps and any description are KEGG's general ones. This genome's genes are matched to them by orthology.
Class: Metabolism > Carbohydrate metabolism

Glyoxylate cycle (module M00012, complete in this genome)
1. Acetyl-CoA + Oxaloacetate <=> Citrate. Citrate + CoA <=> Acetyl-CoA + H2O + Oxaloacetate (R00351, EC 2.3.3.1, 2.3.3.5). Catalysed by citrate synthase: gltA (MZO21_09085); 2-methylcitrate synthase: prpC (MZO21_06720).
2. Citrate <=> cis-Aconitate. Citrate <=> cis-Aconitate + H2O (R01325, EC 4.2.1.3). Catalysed by aconitate hydratase 2 / 2-methylisocitrate dehydratase: MZO21_06665.
3. cis-Aconitate <=> Isocitrate. Isocitrate <=> cis-Aconitate + H2O (R01900, EC 4.2.1.3). Catalysed by aconitate hydratase 2 / 2-methylisocitrate dehydratase: MZO21_06665.
4. Isocitrate => Glyoxylate. Isocitrate <=> Succinate + Glyoxylate (R00479, EC 4.1.3.1). Catalysed by isocitrate/methylisocitrate lyase: MZO21_04055.
5. Acetyl-CoA + Glyoxylate <=> (S)-Malate. (S)-Malate + CoA <=> Acetyl-CoA + H2O + Glyoxylate (R00472, EC 2.3.3.9). Catalysed by malate synthase: MZO21_07320.
6. (S)-Malate <=> Oxaloacetate. (S)-Malate + NAD+ <=> Oxaloacetate + NADH + H+ (R00342, EC 1.1.1.37). Catalysed by malate dehydrogenase: MZO21_02160.

Further reactions
Acetyl-CoA => Acetoacetyl-CoA. 2 Acetyl-CoA <=> CoA + Acetoacetyl-CoA (R00238, EC 2.3.1.9). Catalysed by acetyl-CoA C-acetyltransferase: MZO21_02850, MZO21_05930, MZO21_09860.
2-Phosphoglycolate => Glycolate. 2-Phosphoglycolate + H2O <=> Glycolate + Orthophosphate (R01334, EC 3.1.3.18). Catalysed by phosphoglycolate phosphatase: MZO21_09845, MZO21_10855, MZO21_11480.
Hydrogen peroxide => Oxygen. 2 Hydrogen peroxide <=> Oxygen + 2 H2O (R00009, EC 1.11.1.6). Catalysed by catalase: MZO21_00395, MZO21_10780.
Glycine => L-Serine. 5,10-Methylenetetrahydrofolate + Glycine + H2O <=> Tetrahydrofolate + L-Serine (R00945, EC 2.1.2.1). Catalysed by glycine hydroxymethyltransferase: MZO21_04680.
Hydroxypyruvate => D-Glycerate. D-Glycerate + NAD+ <=> Hydroxypyruvate + NADH + H+ (R01388, EC 1.1.1.29, 1.1.1.81). Catalysed by glycerate dehydrogenase: MZO21_10940; glyoxylate/hydroxypyruvate/2-ketogluconate reductase: MZO21_05530.
Hydroxypyruvate => D-Glycerate. D-Glycerate + NADP+ <=> Hydroxypyruvate + NADPH + H+ (R01392, EC 1.1.1.79, 1.1.1.81). Catalysed by glyoxylate/hydroxypyruvate/2-ketogluconate reductase: MZO21_05530.
Glycine => Ammonia. Glycine + Tetrahydrofolate + NAD+ <=> 5,10-Methylenetetrahydrofolate + Ammonia + CO2 + NADH + H+ (R01221, EC 1.4.1.27). Catalysed by dihydrolipoyl dehydrogenase: MZO21_02235, lpdA (MZO21_09050); glycine cleavage system H protein: gcvH (MZO21_06305).
Glycolate <=> Glyoxylate. Glycolate + NADP+ <=> Glyoxylate + NADPH + H+ (R00465, EC 1.1.1.79). Catalysed by glyoxylate/hydroxypyruvate/2-ketogluconate reductase: MZO21_05530.
Glycolate <=> Glyoxylate. Glycolate + NAD+ <=> Glyoxylate + NADH + H+ (R00717, EC 1.1.1.29). Catalysed by glycerate dehydrogenase: MZO21_10940.
L-Glutamate => L-Glutamine. ATP + L-Glutamate + Ammonia <=> ADP + Orthophosphate + L-Glutamine (R00253, EC 6.3.1.2). Catalysed by glutamine synthetase: glnA (MZO21_08695).
Hydroxypyruvate <=> 2-Hydroxy-3-oxopropanoate (R01394, EC 5.3.1.22). Catalysed by hydroxypyruvate isomerase: MZO21_10520.
D-Glycerate => 2-Phospho-D-glycerate. D-Glycerate + ATP <=> 2-Phospho-D-glycerate + ADP (R08572, EC 2.7.1.165). Catalysed by glycerate 2-kinase: MZO21_02005.
Acetate => Acetyl-CoA. ATP + Acetate + CoA <=> AMP + Diphosphate + Acetyl-CoA (R00235, EC 6.2.1.1). Catalysed by acetyl-CoA synthetase: acs (MZO21_00720).
N-Formylderivatives => Formate. 10-Formyltetrahydrofolate + H2O <=> Formate + Tetrahydrofolate (R00944, EC 3.5.1.10). Catalysed by formyltetrahydrofolate deformylase: purU (MZO21_02070).

Modules complete in this genome
Glyoxylate cycle (M00012)
